ecHepG2_batch (ecModels, ecHepG2): Vitamin B12 metabolism
Organism: Homo sapiens
13 reactions and 2 genes.

- 2 aquacob(III)alamin + H+ + NADH -> 2 cob(II)alamin + 2 H2O + NAD+ in the cytosol. HMR_8613, no gene assigned.
- ATP + cob(II)alamin + H+ -> pmet_HMR_8615 in the mitochondria. (arm), encoded by MMAB or MMAA.
- pmet_HMR_8615 [mitochondria] + 9.3339e-07 prot_Q96EY8 [extracellular] -> cob(I)alamin [mitochondria] + triphosphate [mitochondria]. (No1), encoded by MMAB.
- ATP [mitochondria] + cob(I)alamin [mitochondria] + H+ [cytosol] -> pmet_HMR_8616 [mitochondria]. (arm), encoded by MMAB or MMAA.
- 9.3339e-07 prot_Q96EY8 [extracellular] + pmet_HMR_8616 [mitochondria] -> cobamide-coenzyme [mitochondria] + triphosphate [mitochondria]. (No1), encoded by MMAB.
- cobamide-coenzyme + triphosphate -> pmet_HMR_8616_REV in the mitochondria. (reversible) (arm), encoded by MMAB or MMAA.
- 9.3339e-07 prot_Q96EY8 [extracellular] + pmet_HMR_8616_REV [mitochondria] -> ATP [mitochondria] + cob(I)alamin [mitochondria] + H+ [cytosol]. (reversible) (No1), encoded by MMAB.
- cob(I)alamin + triphosphate -> pmet_HMR_8615_REV in the mitochondria. (reversible) (arm), encoded by MMAB or MMAA.
- 9.3339e-07 prot_Q96EY8 [extracellular] + pmet_HMR_8615_REV [mitochondria] -> ATP [mitochondria] + cob(II)alamin [mitochondria] + H+ [mitochondria]. (reversible) (No1), encoded by MMAB.
- 2.1204e-06 prot_Q8IVH4 [extracellular] + pmet_HMR_8615_REV [mitochondria] -> ATP [mitochondria] + cob(II)alamin [mitochondria] + H+ [mitochondria]. (reversible) (No2), encoded by MMAA.
- 2.1204e-06 prot_Q8IVH4 [extracellular] + pmet_HMR_8616_REV [mitochondria] -> ATP [mitochondria] + cob(I)alamin [mitochondria] + H+ [cytosol]. (reversible) (No2), encoded by MMAA.
- 2.1368e-06 prot_Q8IVH4 [extracellular] + pmet_HMR_8616 [mitochondria] -> cobamide-coenzyme [mitochondria] + triphosphate [mitochondria]. (No2), encoded by MMAA.
- pmet_HMR_8615 [mitochondria] + 2.1368e-06 prot_Q8IVH4 [extracellular] -> cob(I)alamin [mitochondria] + triphosphate [mitochondria]. (No2), encoded by MMAA.

Genes: MMAB, MMAA